# Cell cycle organisation > mitosis and meiosis > meiotic recombination > DNA strand exchange > RPA presynaptic filament assembly factor complex > component RPA1

Organism: Aegilops tauschii
Source: MapMan bin assignment (PLAZA 5.0)

Genes assigned to this bin (5):
AET4Gv20613200 AET6Gv20824400 AET1Gv20067600 AET1Gv20209300 AET1Gv20235700

Identifier: 13.3.5.4.4.1
Parent bin: Cell cycle organisation > mitosis and meiosis > meiotic recombination > DNA strand exchange > RPA presynaptic filament assembly factor complex
